A KEGG organism pathway
Organism: Borreliella japonica (Prokaryotes > Bacteria > Spirochaetota > Borreliella)
Projected from a reference pathway through KEGG orthologs, so not all of it need apply to this organism.

Reactions:
* L-Tyrosine => L-Tyrosyl-tRNA(Tyr). ATP + L-Tyrosine + tRNA(Tyr) <=> AMP + Diphosphate + L-Tyrosyl-tRNA(Tyr) (R02918, EC 6.1.1.1). Catalysed by tyrosyl-tRNA synthetase: tyrS (QIA21_02415).
* L-Alanine => L-Alanyl-tRNA. ATP + L-Alanine + tRNA(Ala) <=> AMP + Diphosphate + L-Alanyl-tRNA (R03038, EC 6.1.1.7). Catalysed by alanyl-tRNA synthetase: QIA21_01700.
* L-Arginine => L-Arginyl-tRNA(Arg). ATP + L-Arginine + tRNA(Arg) <=> AMP + Diphosphate + L-Arginyl-tRNA(Arg) (R03646, EC 6.1.1.19). Catalysed by arginyl-tRNA synthetase: argS (QIA21_03565).
* L-Asparagine => L-Asparaginyl-tRNA(Asn). ATP + L-Asparagine + tRNA(Asn) <=> AMP + Diphosphate + L-Asparaginyl-tRNA(Asn) (R03648, EC 6.1.1.22). Catalysed by asparaginyl-tRNA synthetase: asnS (QIA21_01105).
* L-Asparaginyl-tRNA(Asn) => L-Aspartyl-tRNA(Asn). L-Asparaginyl-tRNA(Asn) + L-Glutamate + Orthophosphate + ADP <=> L-Aspartyl-tRNA(Asn) + L-Glutamine + ATP + H2O (R04212, EC 6.3.5.6). Catalysed by aspartyl-tRNA(Asn)/glutamyl-tRNA(Gln) amidotransferase subunit A: gatA (QIA21_02285); aspartyl-tRNA(Asn)/glutamyl-tRNA(Gln) amidotransferase subunit B: gatB (QIA21_02280); aspartyl-tRNA(Asn)/glutamyl-tRNA(Gln) amidotransferase subunit C: gatC (QIA21_02290).
* L-Cysteine => L-Cysteinyl-tRNA(Cys). ATP + L-Cysteine + tRNA(Cys) <=> AMP + Diphosphate + L-Cysteinyl-tRNA(Cys) (R03650, EC 6.1.1.16). Catalysed by cysteinyl-tRNA synthetase: QIA21_03590.
* Glutaminyl-tRNA => L-Glutamyl-tRNA(Gln). Glutaminyl-tRNA + L-Glutamate + Orthophosphate + ADP <=> L-Glutamyl-tRNA(Gln) + L-Glutamine + ATP + H2O (R03905, EC 6.3.5.7). Catalysed by aspartyl-tRNA(Asn)/glutamyl-tRNA(Gln) amidotransferase subunit A: gatA; aspartyl-tRNA(Asn)/glutamyl-tRNA(Gln) amidotransferase subunit B: gatB; aspartyl-tRNA(Asn)/glutamyl-tRNA(Gln) amidotransferase subunit C: gatC.
* Glycine => Glycyl-tRNA(Gly). ATP + Glycine + tRNA(Gly) <=> AMP + Diphosphate + Glycyl-tRNA(Gly) (R03654, EC 6.1.1.14). Catalysed by glycyl-tRNA synthetase: QIA21_02420.
* L-Histidine => L-Histidyl-tRNA(His). ATP + L-Histidine + tRNA(His) <=> AMP + Diphosphate + L-Histidyl-tRNA(His) (R03655, EC 6.1.1.21). Catalysed by histidyl-tRNA synthetase: hisS (QIA21_01275).
* L-Isoleucine => L-Isoleucyl-tRNA(Ile). ATP + L-Isoleucine + tRNA(Ile) <=> AMP + Diphosphate + L-Isoleucyl-tRNA(Ile) (R03656, EC 6.1.1.5). Catalysed by isoleucyl-tRNA synthetase: ileS (QIA21_04805).
* L-Leucine => L-Leucyl-tRNA. ATP + L-Leucine + tRNA(Leu) <=> AMP + Diphosphate + L-Leucyl-tRNA (R03657, EC 6.1.1.4). Catalysed by leucyl-tRNA synthetase: leuS (QIA21_01850).
* L-Lysine => L-Lysyl-tRNA. ATP + L-Lysine + tRNA(Lys) <=> AMP + Diphosphate + L-Lysyl-tRNA (R03658, EC 6.1.1.6). Catalysed by lysyl-tRNA synthetase, class I: lysS (QIA21_03925).
* L-Methionine => L-Methionyl-tRNA. ATP + L-Methionine + tRNA(Met) <=> AMP + Diphosphate + L-Methionyl-tRNA (R03659, EC 6.1.1.10). Catalysed by methionyl-tRNA synthetase: metG (QIA21_03530).
* L-Methionyl-tRNA + 10-Formyltetrahydrofolate <=> Tetrahydrofolate + N-Formylmethionyl-tRNA (R03940, EC 2.1.2.9). Catalysed by methionyl-tRNA formyltransferase: fmt (QIA21_00925).
* L-Phenylalanine => L-Phenylalanyl-tRNA(Phe). ATP + L-Phenylalanine + tRNA(Phe) <=> AMP + Diphosphate + L-Phenylalanyl-tRNA(Phe) (R03660, EC 6.1.1.20). Catalysed by phenylalanyl-tRNA synthetase alpha chain: QIA21_03165; phenylalanyl-tRNA synthetase beta chain: pheT (QIA21_03170).
* L-Proline => L-Prolyl-tRNA(Pro). ATP + L-Proline + tRNA(Pro) <=> AMP + Diphosphate + L-Prolyl-tRNA(Pro) (R03661, EC 6.1.1.15). Catalysed by prolyl-tRNA synthetase: proS (QIA21_02585).
* L-Serine => L-Seryl-tRNA(Ser). ATP + L-Serine + tRNA(Ser) <=> AMP + Diphosphate + L-Seryl-tRNA(Ser) (R03662, EC 6.1.1.11). Catalysed by seryl-tRNA synthetase: serS (QIA21_01725).
* L-Threonine => L-Threonyl-tRNA(Thr). ATP + L-Threonine + tRNA(Thr) <=> AMP + Diphosphate + L-Threonyl-tRNA(Thr) (R03663, EC 6.1.1.3). Catalysed by threonyl-tRNA synthetase: thrS (QIA21_04235).
* L-Tryptophan => L-Tryptophanyl-tRNA(Trp). ATP + L-Tryptophan + tRNA(Trp) <=> AMP + Diphosphate + L-Tryptophanyl-tRNA(Trp) (R03664, EC 6.1.1.2). Catalysed by tryptophanyl-tRNA synthetase: trpS (QIA21_00640).
* L-Valine => L-Valyl-tRNA(Val). ATP + L-Valine + tRNA(Val) <=> AMP + Diphosphate + L-Valyl-tRNA(Val) (R03665, EC 6.1.1.9). Catalysed by valyl-tRNA synthetase: valS (QIA21_04320).
* L-Aspartate => L-Aspartyl-tRNA(Asp). tRNA(Asp) + L-Aspartate + ATP <=> L-Aspartyl-tRNA(Asp) + Diphosphate + AMP (R05577, EC 6.1.1.12). Catalysed by aspartyl-tRNA synthetase: aspS (QIA21_02815).
* L-Glutamate => L-Glutamyl-tRNA(Glu). tRNA(Glu) + L-Glutamate + ATP <=> L-Glutamyl-tRNA(Glu) + Diphosphate + AMP (R05578, EC 6.1.1.17). Catalysed by glutamyl-tRNA synthetase: gltX (QIA21_02425).
* L-Serine => L-Seryl-tRNA(Sec). ATP + L-Serine + tRNA(Sec) <=> AMP + Diphosphate + L-Seryl-tRNA(Sec) (R08218, EC 6.1.1.11). Catalysed by seryl-tRNA synthetase: serS.

Other genes on the map:
* QIA21_02710: tRNA-Ala [K14218]
* QIA21_02900: tRNA-Arg [K14219]
* QIA21_03645: tRNA-Arg [K14219]
* QIA21_04360: tRNA-Arg [K14219]
* QIA21_03750: tRNA-Asn [K14220]
* QIA21_03785: tRNA-Asp [K14221]
* QIA21_01590: tRNA-Cys [K14222]
* QIA21_04570: tRNA-Gln [K14223]
* QIA21_00850: tRNA-Gly [K14225]
* QIA21_03655: tRNA-Gly [K14225]
* QIA21_03640: tRNA-His [K14226]
* QIA21_02705: tRNA-Ile [K14227]
* QIA21_01845: tRNA-Leu [K14228]
* QIA21_03445: tRNA-Leu [K14228]
* QIA21_03650: tRNA-Leu [K14228]
* QIA21_04430: tRNA-Leu [K14228]
* QIA21_03265: tRNA-Lys [K14229]
* QIA21_03270: tRNA-Lys [K14229]
* QIA21_01660: tRNA-Ile [K14230]
* QIA21_03690: tRNA-Met [K14230]
* QIA21_03720: tRNA-Met [K14230]
* QIA21_01610: tRNA-Phe [K14231]
* QIA21_01615: tRNA-Phe [K14231]
* QIA21_04355: tRNA-Pro [K14232]
* QIA21_02885: tRNA-Ser [K14233]
* QIA21_02890: tRNA-Ser [K14233]
* QIA21_02905: tRNA-Ser [K14233]
* QIA21_02555: tRNA-Thr [K14234]
* QIA21_04170: tRNA-Thr [K14234]
* QIA21_02545: tRNA-Trp [K14235]
* QIA21_04175: tRNA-Tyr [K14236]
* QIA21_04075: tRNA-Val [K14237]

The pathway described above: Aminoacyl-tRNA biosynthesis - Borreliella japonica
KEGG pathway bjo00970
Class: Genetic Information Processing > Translation
